# Cationic antimicrobial peptide (CAMP) resistance - Corynebacterium macginleyi
KEGG pathway cmf01503
Organism: Corynebacterium macginleyi (Prokaryotes > Bacteria > Actinomycetota > Corynebacterium)
Projected from a reference pathway through KEGG orthologs, so not all of it need apply to this organism.
Class: Human Diseases > Drug resistance: antimicrobial

[Genes]
* GWO64_011960: N-acetylmuramoyl-L-alanine amidase [K01448; EC 3.5.1.28]
* GWO64_000120: peptidylprolyl isomerase [K03767; EC 5.2.1.8]
